CTP biosynthesis via de novo pathway in Rahnella aquatilis CIP 78.65 = ATCC 33071

Class: Pyrimidine metabolism. Proteins placed by automatic annotation (unreviewed entries).

Sub-pathway: UDP from UMP (UMPK route)
Step 1 of 1: UMP kinase (EC 2.7.4.22). Genes: pyrH (Rahaq2_0928, H2IXM5)
  UMP + ATP = UDP + ADP [RHEA:24400]

Sub-pathway: CTP from UDP
Step 2 of 2: CTP synthase (glutamine hydrolyzing) (EC 6.3.4.2). Genes: Rahaq2_1009 (H2IYG7)
  UTP + L-glutamine + ATP + H2O = CTP + L-glutamate + ADP + phosphate + 2 H(+) [RHEA:26426]
Step 2 of 2: CTP synthase (glutamine hydrolyzing) (EC 6.3.4.2). Genes: pyrG (Rahaq2_0682, H2IUL4)
  UTP + L-glutamine + ATP + H2O = CTP + L-glutamate + ADP + phosphate + 2 H(+) [RHEA:26426]
  UTP + NH4(+) + ATP = CTP + ADP + phosphate + 2 H(+) [RHEA:16597]
  L-glutamine + H2O = L-glutamate + NH4(+) [RHEA:15889]
